Organism: Trifolium pratense
Source: MapMan bin assignment (PLAZA 5.0)

Genes assigned to this bin (1):
- TPR.G14634

MapMan bin: Coenzyme metabolism > FMN/FAD biosynthesis > pyrimidine deaminase (PyrD)
Identifier: 7.10.4
Parent bin: Coenzyme metabolism > FMN/FAD biosynthesis
